DNA replication in Polarella glacialis

Class: Genetic information processing. Proteins placed by automatic annotation (unreviewed entries).

Member: ribonucleoside-diphosphate reductase (EC 1.17.4.1). Genes: PGLA1383_LOCUS1297 (A0A813D422), PGLA1383_LOCUS1296 (A0A813D802), PGLA1383_LOCUS1298 (A0A813D9J7), PGLA1383_LOCUS7290 (A0A813DIL5), PGLA1383_LOCUS34106 (A0A813FVV4), PGLA1383_LOCUS39088 (A0A813G9L0), PGLA1383_LOCUS39447 (A0A813GGC6), PGLA1383_LOCUS46787 (A0A813GYR4), PGLA1383_LOCUS53908 (A0A813HM11)
  a 2'-deoxyribonucleoside 5'-diphosphate + [thioredoxin]-disulfide + H2O = a ribonucleoside 5'-diphosphate + [thioredoxin]-dithiol [RHEA:23252]
